L-proline biosynthesis I

Organism: Phaseolus vulgaris
Source: CommonbeanCyc enzyme list, placed on PMN pathways by enzyme name (computationally predicted pathway/genome database)

Reactions in order:
1. L-glutamate + ATP => γ-L-glutamyl 5-phosphate + ADP (EC 2.7.2.11; GLUTKIN-RXN)
   enzyme: glutamate 5-kinase, encoded by Phvul.008G230300, Phvul.001G236900, Phvul.008G115100, Phvul.010G015400
2. γ-L-glutamyl 5-phosphate + NADPH + H+ => L-glutamate 5-semialdehyde + phosphate + NADP+ (EC 1.2.1.41; GLUTSEMIALDEHYDROG-RXN)
   enzyme: glutamate-5-semialdehyde dehydrogenase, encoded by Phvul.008G230300, Phvul.001G236900, Phvul.008G115100, Phvul.010G015400
3. L-glutamate 5-semialdehyde <=> H+ + H2O + (S)-1-pyrroline-5-carboxylate (SPONTPRO-RXN; spontaneous)
4. (S)-1-pyrroline-5-carboxylate + NAD(P)H + 2 H+ => L-proline + NAD(P)+ (EC 1.5.1.2; PYRROLINECARBREDUCT-RXN)
   enzyme: pyrroline-5-carboxylate reductase, encoded by Phvul.001G124300

Genes (5): Phvul.008G230300, Phvul.001G236900, Phvul.008G115100, Phvul.010G015400, Phvul.001G124300

Identifier: PROSYN-PWY
Pathway class: L-proline Biosynthesis
Linked pathways: L-glutamate -> L-glutamate Biosynthesis
Evidence in the reference record: experimental
